# Viral life cycle - HIV-1 - Plasmodium adleri
KEGG pathway plag03250
Organism: Plasmodium adleri (Eukaryotes > Protists > Alveolates > Apicomplexans)
Genes are placed on KEGG's reference pathway by orthology. The organism may not use every step.
Class: Genetic Information Processing > Information processing in viruses

## Interactions and regulation (reference wiring, genes placed by orthology)
Key: -> activation, -| inhibition, => induced expression, =| repressed expression, --- binding, -+- dissociation, ..> indirect effect, -/- lost interaction, ... state change.
PADL01_1115800 --- PADL01_0301700

## Genes
PADL01_0822500 (39741446): histone acetyltransferase [K06062; EC 2.3.1.48]
PADL01_1115800 (39742404): GTP-binding nuclear protein Ran [K07936]
PADL01_1457500 (39744512): vacuolar protein-sorting-associated protein 4 [K12196]
PADL01_0301700 (39739876): exportin-1 [K14290]
PADL01_1028400 (39742162): transcription elongation factor SPT4 [K15171]
PADL01_0609100 (39740726): transcription elongation factor SPT5 [K15172]
PADL01_1239800 (39743106): deoxynucleoside triphosphate triphosphohydrolase SAMHD1 [K22544; EC 3.1.5.-]
